L-proline biosynthesis in Neisseria animalis

Class: Amino-acid biosynthesis. Proteins placed by automatic annotation (unreviewed entries).

Sub-pathway: L-glutamate 5-semialdehyde from L-glutamate
Step 1 of 2: glutamate 5-kinase (EC 2.7.2.11). Genes: proB (D0T90_05560, A0A5P3MR06)
  L-glutamate + ATP = L-glutamyl 5-phosphate + ADP [RHEA:14877]
Step 2 of 2: glutamate-5-semialdehyde dehydrogenase (EC 1.2.1.41). Genes: proA (D0T90_07935, A0A5P3MSA4)
  L-glutamate 5-semialdehyde + phosphate + NADP(+) = L-glutamyl 5-phosphate + NADPH + H(+) [RHEA:19541]

Sub-pathway: L-proline from L-glutamate 5-semialdehyde
Step 1 of 1: pyrroline-5-carboxylate reductase (EC 1.5.1.2). Genes: proC (D0T90_04795, A0A5P3MTX0)
  L-proline + NADP(+) = (S)-1-pyrroline-5-carboxylate + NADPH + 2 H(+) [RHEA:14109]
  L-proline + NAD(+) = (S)-1-pyrroline-5-carboxylate + NADH + 2 H(+) [RHEA:14105]
